One subsystem of Gut microbiome atlas model msp_0111, a genome-scale metabolic model of Faecalimonas umbilicata (metagenomic species pangenome msp_0111): 14 reactions.
The model file names no subsystems; reactions are grouped by the subsystem or pathway that their identifiers have in BiGG, VMH, KEGG or MetaCyc, so a group may be only a fragment of its pathway.

reaction | equation | compartment | EC | gene rule | PMID
L-Serine hydro-lyase (adding indoleglycerol-phosphate) | L-Serine + indol -> H2O + L-Tryptophan | cytosol | 4.2.1.20 | - | -
L-Arogenate hydro-lyase (decarboxylating) | H+ + Pretyrosine -> H2O + CO2 + L-Phenylalanine | cytosol | 4.2.1.51, 4.2.1.91 | - | -
Phosphoenolpyruvate:D-erythrose-4-phosphate | H2O + Phosphoenolpyruvate + D-Erythrose4-phosphate -> Phosphate + H+ + DAHP | cytosol | 2.5.1.54, 4.1.2.15 | - | -
2-Dehydro-3-deoxy-D-arabino-heptonate 7-phosphate phosphate-lyase | DAHP -> Phosphate + H+ + 5-Dehydroquinate | cytosol | 4.2.3.4, 4.6.1.3 | - | -
3-Dehydroquinate hydro-lyase | 5-Dehydroquinate -> H2O + 3-Dehydroshikimate | cytosol | 4.2.1.10 | - | -
(1S,2R)-1-C-(indol-3-yl)glycerol 3-phosphate | Glyceraldehyde3-phosphate + indol -> Indoleglycerol phosphate | cytosol | 4.1.2.8, 4.2.1.20 | - | -
ATP:shikimate 3-phosphotransferase | ATP + Shikimate -> ADP + 3-phosphoshikimate | cytosol | 2.7.1.71 | - | -
Phosphoenolpyruvate:3-phosphoshikimate | Phosphoenolpyruvate + 3-phosphoshikimate <-> Phosphate + H+ + 5-O--1-Carboxyvinyl-3-phosphoshikimate | cytosol | 2.5.1.19 | - | -
5-O-(1-Carboxyvinyl)-3-phosphoshikimate phosphate-lyase | 5-O--1-Carboxyvinyl-3-phosphoshikimate -> Phosphate + H+ + Chorismate | cytosol | 4.2.3.5 | - | -
Chorismate pyruvate-lyase (amino-accepting) | NH3 + Chorismate -> H2O + Pyruvate + H+ + Anthranilate | cytosol | 4.1.3.27 | - | -
Chorismate pyruvate-lyase (amino-accepting) | L-Glutamine + Chorismate -> Pyruvate + L-Glutamate + H+ + Anthranilate | cytosol | 4.1.3.27 | - | -
Chorismate pyruvatemutase | Chorismate -> Prephenate | cytosol | 5.4.99.5 | - | -
Prephenate hydro-lyase (decarboxylating) | H+ + Prephenate -> H2O + CO2 + Phenylpyruvate | cytosol | 4.2.1.51, 4.2.1.91 | - | -
Prephenate:NAD+ oxidoreductase(decarboxylating) | NAD + Prephenate -> NADH + CO2 + p-hydroxyphenylpyruvate | cytosol | 1.3.1.12, 1.3.1.43, 1.3.1.52 | - | -

Subsystem: Phenylalanine, tyrosine and tryptophan biosynthesis